Organism: Colletotrichum fioriniae PJ7. Proteins placed by automatic annotation (unreviewed entries).

Sub-pathway: malonyl-CoA from acetyl-CoA
Step 1 of 1: biotin carboxylase (EC 6.3.4.14); acetyl-CoA carboxylase (EC 6.4.1.2). Genes: CFIO01_05902 (A0A010R0B5)
  N(6)-biotinyl-L-lysyl-[protein] + hydrogencarbonate + ATP = N(6)-carboxybiotinyl-L-lysyl-[protein] + ADP + phosphate + H(+) [RHEA:13501]
  hydrogencarbonate + acetyl-CoA + ATP = malonyl-CoA + ADP + phosphate + H(+) [RHEA:11308]

Pathway: malonyl-CoA biosynthesis (lipid metabolism) in Colletotrichum fioriniae PJ7.
